# Redox homeostasis > glutathione-based redox regulation > glutathione biosynthesis > glutathione synthetase (GS)

Organism: Capsicum annuum
Source: MapMan bin assignment (PLAZA 5.0)

Genes assigned to this bin (2):
- CAN.G1134.12
- CAN.G299.1

Identifier: 10.3.1.2
Parent bin: Redox homeostasis > glutathione-based redox regulation > glutathione biosynthesis
